MapMan bin: Solute transport > primary active transport > P-type ATPase superfamily > P2 family
Species: Manihot esculenta
Database: MapMan bin assignment (MapMan store resource 540)
Identifier: 24.1.2.2
Parent bin: Solute transport > primary active transport > P-type ATPase superfamily
Child terms with annotated genes: Solute transport > primary active transport > P-type ATPase superfamily > P2 family > P2A-type calcium cation-transporting ATPase (ECA) (4); Solute transport > primary active transport > P-type ATPase superfamily > P2 family > P2B-type calcium cation-transporting ATPase (ACA) (18)

Solute transport > primary active transport > P-type ATPase superfamily > P2 family > P2A-type calcium cation-transporting ATPase (ECA) (4):
- LOC110607028 (calcium-transporting ATPase 3, endoplasmic reticulum-type)
- LOC110614211 (calcium-transporting ATPase, endoplasmic reticulum-type)
- LOC110615151 (calcium-transporting ATPase 1)
- LOC110627131 (calcium-transporting ATPase 1, endoplasmic reticulum-type)

Solute transport > primary active transport > P-type ATPase superfamily > P2 family > P2B-type calcium cation-transporting ATPase (ACA) (18):
- LOC110611003 (putative calcium-transporting ATPase 13, plasma membrane-type)
- manes.03g081300
- LOC110628784 (calcium-transporting ATPase 2, plasma membrane-type)
- LOC110622209 (calcium-transporting ATPase 10, plasma membrane-type)
- manes.03g172200
- LOC110631385 (calcium-transporting ATPase 10, plasma membrane-type)
- LOC110600890 (putative calcium-transporting ATPase 13, plasma membrane-type)
- LOC110623693 (calcium-transporting ATPase 4, plasma membrane-type)
- LOC110621167 (calcium-transporting ATPase 4, plasma membrane-type)
- LOC110615849 (calcium-transporting ATPase 12, plasma membrane-type)
- LOC110615151 (calcium-transporting ATPase 1)
- manes.13g112200
- LOC110618156 (calcium-transporting ATPase 10, plasma membrane-type)
- LOC110623329 (calcium-transporting ATPase 12, plasma membrane-type)
- LOC110620560 (putative calcium-transporting ATPase 13, plasma membrane-type)
- manes.09g153700
- LOC110626065 (putative calcium-transporting ATPase 11, plasma membrane-type)
- manes.03g081400
